CTP biosynthesis via salvage pathway in Mesonia phycicola

Class: Pyrimidine metabolism. Proteins placed by automatic annotation (unreviewed entries).

Sub-pathway: CTP from cytidine
Step 1 of 3: uridine/cytidine kinase (EC 2.7.1.48). Genes: SAMN04488096_106222 (A0A1M6FML5)
  cytidine + ATP = CMP + ADP + H(+) [RHEA:24674]
  uridine + ATP = UMP + ADP + H(+) [RHEA:16825]
